Cell wall organisation > pectin > rhamnogalacturonan I > biosynthesis
Oropetium thomaeum, MapMan bin assignment (PLAZA 5.0)

Identifier: 21.3.2.1
Parent bin: Cell wall organisation > pectin > rhamnogalacturonan I
Child terms with annotated genes: Cell wall organisation > pectin > rhamnogalacturonan I > biosynthesis > rhamnosyltransferase (6); Cell wall organisation > pectin > rhamnogalacturonan I > biosynthesis > 1,5-alpha-arabinosyltransferase (1); Cell wall organisation > pectin > rhamnogalacturonan I > biosynthesis > beta-1,4-galactosyltransferase (3)

Cell wall organisation > pectin > rhamnogalacturonan I > biosynthesis > rhamnosyltransferase (6):
Ot_Chr1_gn31472 Ot_Chr2_g05600 Ot_Chr2_g16093 Ot_Chr3_gn33986 Ot_Chr4_g00205 Ot_Chr4_g01209

Cell wall organisation > pectin > rhamnogalacturonan I > biosynthesis > 1,5-alpha-arabinosyltransferase (1):
Ot_Chr7_gn38042

Cell wall organisation > pectin > rhamnogalacturonan I > biosynthesis > beta-1,4-galactosyltransferase (3):
Ot_Chr2_gn32382, Ot_Chr2_g17418, Ot_Chr1_g19258
